Fzd7
Organism: Mus musculus (translated from human by orthology)
Identifier: Q61090
Protein name: Frizzled-7

Regulation collected from pathway and interaction resources:
1. Wnt3 (Proto-oncogene Wnt-3) activates Fzd7 [CellCall, CellTalkDB, EMBRACE, Fantom5, HINT, NetPath, Ramilowski2015, STRING, Wang, connectomeDB2020, iTALK; PMID 24032637, 18313787, 21314951, 25892522]
2. Wnt7a (Protein Wnt-7a) activates Fzd7 [NetPath, SIGNOR, Wang; PMID 19497282, 22944199, 23290138]
3. Wnt8a (Protein Wnt-8a) activates Fzd7 [SignaLink3, Wang; PMID 10097073, 23331499]
4. Myoc (Myocilin) acts on Fzd7 [Cellinker, EMBRACE, Fantom5, Ramilowski2015, connectomeDB2020, iTALK, talklr; PMID 19188438]
5. Pkn1 (Serine/threonine-protein kinase N1) activates Fzd7 [SignaLink3; PMID 24114839]
6. Wnt1 (Proto-oncogene Wnt-1) activates Fzd7 [CellCall, CellTalkDB, EMBRACE, Fantom5, STRING, Wang, iTALK; PMID 32196115]
7. Wnt10b (Protein Wnt-10b) activates Fzd7 [CellCall, Wang, connectomeDB2020; PMID 29979633]
8. Wnt11 (Protein Wnt-11) activates Fzd7 [CellCall, CellChatDB, CellTalkDB, EMBRACE, Fantom5, HPMR, Ramilowski2015, SIGNOR, Wang, connectomeDB2020, iTALK; PMID 10862746]
9. Wnt2 (Protein Wnt-2) activates Fzd7 [CellCall, CellTalkDB, Fantom5, Ramilowski2015, STRING, Wang, connectomeDB2020, iTALK; PMID 23815780]
10. Wnt2b (Protein Wnt-2b) activates Fzd7 [CellCall, Wang, connectomeDB2020; PMID 18567805]
11. Wnt3a (Protein Wnt-3a) activates Fzd7 [CellCall, CellTalkDB, EMBRACE, Fantom5, Ramilowski2015, STRING, Wang, connectomeDB2020, iTALK; PMID 18215320]
12. Wnt5a (Protein Wnt-5a) activates Fzd7 [CellCall, CellChatDB, CellTalkDB, EMBRACE, Fantom5, HPMR, Ramilowski2015, STRING, Wang, connectomeDB2020, iTALK; PMID 10990458]
13. Wnt6 (Protein Wnt-6) activates Fzd7 [CellCall, Wang, connectomeDB2020; PMID 27122540]
14. Signalling regulators without a cited paper, each activates Fzd7: Ror1, Ror2, Ryk [CellChatDB-cofactors]; Wnt10a, Wnt16, Wnt4, Wnt7b, Wnt8b, Wnt9a, Wnt9b [Wang]; Wnt5b [CellCall, CellChatDB, Wang]
15. Signalling regulators without a cited paper, each inhibits Fzd7: Sfrp1, Sfrp2, Sfrp4, Sfrp5 [Wang]; Znrf3 [KEGG-MEDICUS]
16. Ctnnb1 (Catenin beta-1) induces transcription of Fzd7 [TFactS; PMID 12095419, 15473860]
17. Ar (Androgen receptor) regulates transcription of Fzd7 [HTRIdb; PMID 20610535]
18. Mycn (N-myc proto-oncogene protein) induces transcription of Fzd7 [HTRI, HTRIdb, DoRothEA confidence D; PMID 16093321]
19. Binding partners, no direction known: Dlg1 [Cui2007, HPRD, Wang; PMID 12067714]; Dlg4 [Cui2007, HPRD, Lit-BM-17, SPIKE, Wang; PMID 12067714]; Fzd7 [HINT, NetPath; PMID 28377511, 29632413, 18313787]; Magi3 [CancerCellMap, Cui2007, HPRD, Wang; PMID 15195140]; Sdcbp [HINT, IntAct; PMID 18256285]; Ubqln1 [HPRD, HuRI, IntAct, SPIKE; PMID 16189514, 31515488, 32296183, 16713569]; Ubqln4 [HPRD, SPIKE; PMID 16713569]